A KEGG organism pathway
Organism: Metallosphaera javensis (Prokaryotes > Archaea > Thermoproteota > Metallosphaera)
Projected from a reference pathway through KEGG orthologs, so not all of it need apply to this organism.

Genes:
  MjAS7_0464: DNA primase DnaG [K02316; EC 2.7.7.101]
  MjAS7_0538: ribonuclease HI [K03469; EC 3.1.26.4]
  MjAS7_1427: ribonuclease HII [K03470; EC 3.1.26.4]
  MjAS7_0206: DNA polymerase I [K02319; EC 2.7.7.7]
  MjAS7_0465: DNA polymerase [K02319; EC 2.7.7.7]
  MjAS7_2537: DNA polymerase II [K02319; EC 2.7.7.7]
  MjAS7_0344: minichromosome maintenance protein MCM [K10726; EC 5.6.2.3]
  MjAS7_2945: DNA primase small subunit PriS [K02683; EC 2.7.7.102]
  MjAS7_0211: DNA primase large subunit PriL [K18882]
  MjAS7_0542: DNA polymerase III sliding clamp [K04802]
  MjAS7_2944: DNA polymerase III sliding clamp [K04802]
  MjAS7_0638: DNA polymerase III sliding clamp [K04802]
  MjAS7_0351: replication factor C small subunit [K04801]
  MjAS7_0350: replication factor C large subunit [K04800]
  MjAS7_0798: flap endonuclease 1 [K04799; EC 3.1.-.-]
  MjAS7_0733: ATP-dependent DNA ligase [K10747; EC 6.5.1.1, 6.5.1.6, 6.5.1.7]

This pathway is DNA replication - Metallosphaera javensis.
KEGG pathway mjn03030
Class: Genetic Information Processing > Replication and repair

A complex network of interacting proteins and enzymes is required for DNA replication. Generally, DNA replication follows a multistep enzymatic pathway. At the DNA replication fork, a DNA helicase (DnaB or MCM complex) precedes the DNA synthetic machinery and unwinds the duplex parental DNA in cooperation with the SSB or RPA. On the leading strand, replication occurs continuously in a 5 to 3 direction, whereas on the lagging strand, DNA replication occurs discontinuously by synthesis and joining of short Okazaki fragments. In prokaryotes, the leading strand replication apparatus consists of a DNA polymerase (pol III core), a sliding clamp (beta), and a clamp loader (gamma delta complex). The DNA primase (DnaG) is needed to form RNA primers. Normally, during replication of the lagging-strand DNA template, an RNA primer is removed either by an RNase H or by the 5 to 3 exonuclease activity of DNA pol I, and the DNA ligase joins the Okazaki fragments. In eukaryotes, three DNA polymerases (alpha, delta, and epsilon) have been identified. DNA primase forms a permanent complex with DNA polymerase alpha. PCNA and RFC function as a clamp and a clamp loader. FEN 1 and RNase H1 remove the RNA from the Okazaki fragments and DNA ligase I joins the DNA.
